L-proline degradation into L-glutamate in Ichthyenterobacterium magnum

Class: Amino-acid degradation. Proteins placed by automatic annotation (unreviewed entries).

Sub-pathway: L-glutamate from L-proline
Step 2 of 2: L-glutamate gamma-semialdehyde dehydrogenase (EC 1.2.1.88). Genes: BXY80_0414 (A0A420DVT2)
  L-glutamate 5-semialdehyde + NAD(+) + H2O = L-glutamate + NADH + 2 H(+) [RHEA:30235]
